Organism: Solanum lycopersicum
Source: MapMan bin assignment (PLAZA 5.0)

Phosphoribosyldiphosphate 5-amidotransferase (2):
LOC101250934 LOC101266758

Adenylosuccinate synthase (2):
- LOC101258802 (adenylosuccinate synthetase, chloroplastic)
- PURA

Glycinamide synthetase (1):
- LOC101265372 (phosphoribosylamine--glycine ligase)

Glycinamide transformylase (1):
LOC101252648

Formylglycinamidine synthase (1):
- LOC101268249 (probable phosphoribosylformylglycinamidine synthase, chloroplastic/mitochondrial)

Aminoimidazole synthase (1):
LOC101246417

Aminoimidazole carboxylase (1):
LOC101255944

N-succinyl 5-aminoimidazole-4-carboxamide synthase (1):
- LOC101258302 (phosphoribosylaminoimidazole-succinocarboxamide synthase, chloroplastic)

Adenylosuccinate lyase (1):
- LOC101263129 (uncharacterized LOC101263129)

Bifunctional 5-aminoimidazole-4-carboxamide transformylase and IMP cyclohydrolase (1):
IMPCHase

MapMan bin: Nucleotide metabolism > purines > ribonucleotide (RN) anabolism
Identifier: 6.1.1
Parent bin: Nucleotide metabolism > purines
Child terms with annotated genes: Nucleotide metabolism > purines > ribonucleotide (RN) anabolism > phosphoribosyldiphosphate 5-amidotransferase (2); Nucleotide metabolism > purines > ribonucleotide (RN) anabolism > adenylosuccinate synthase (2); Nucleotide metabolism > purines > ribonucleotide (RN) anabolism > glycinamide RN synthetase (GARS) (1); Nucleotide metabolism > purines > ribonucleotide (RN) anabolism > glycinamide RN transformylase (1); Nucleotide metabolism > purines > ribonucleotide (RN) anabolism > formylglycinamidine RN synthase (1); Nucleotide metabolism > purines > ribonucleotide (RN) anabolism > aminoimidazole RN synthase (1); Nucleotide metabolism > purines > ribonucleotide (RN) anabolism > aminoimidazole RN carboxylase (1); Nucleotide metabolism > purines > ribonucleotide (RN) anabolism > N-succinyl 5-aminoimidazole-4-carboxamide RN synthase (1); Nucleotide metabolism > purines > ribonucleotide (RN) anabolism > adenylosuccinate lyase (1); Nucleotide metabolism > purines > ribonucleotide (RN) anabolism > bifunctional 5-aminoimidazole-4-carboxamide RN transformylase and IMP cyclohydrolase (1)
